Ethanolamine degradation in Streptomyces lincolnensis

Class: Amine and polyamine degradation. Proteins placed by automatic annotation (unreviewed entries).

Member: ethanolamine ammonia-lyase (EC 4.3.1.7). Genes: eutB (SLINC_4617, A0A1B1ME47), eutC (SLINC_4618, A0A1B1MEM7)
  ethanolamine = acetaldehyde + NH4(+) [RHEA:15313]
